Regulon: BGIOSGA030019 targets (part 2 of 9)
Species: Oryza sativa Indica Group
Database: PlantRegMap
Method: promoter scan with the factor's binding motif, no further support

Genes with the motif in their promoter, continued:
BGIOSGA023292, BGIOSGA023044, BGIOSGA036631, BGIOSGA013310, BGIOSGA012725, BGIOSGA032138, BGIOSGA001212, BGIOSGA002898, BGIOSGA002630, BGIOSGA003160, BGIOSGA003390, BGIOSGA032314, BGIOSGA024108, BGIOSGA018686, BGIOSGA020855, BGIOSGA035890, BGIOSGA032813, BGIOSGA033352, BGIOSGA021604, BGIOSGA023331, BGIOSGA011093, BGIOSGA037144, BGIOSGA033350, BGIOSGA004554, BGIOSGA034284,
BGIOSGA031165, BGIOSGA017633, BGIOSGA028691, BGIOSGA002214, BGIOSGA025575, BGIOSGA023562, BGIOSGA002547, BGIOSGA007933, BGIOSGA036546, BGIOSGA036435, BGIOSGA007698, BGIOSGA031690, BGIOSGA002930, BGIOSGA034401, BGIOSGA014136, BGIOSGA021021, BGIOSGA007143, BGIOSGA018682, BGIOSGA001278, BGIOSGA027785, BGIOSGA016068, BGIOSGA026397, BGIOSGA029007, BGIOSGA035259, BGIOSGA030297,
BGIOSGA035700, BGIOSGA037109, BGIOSGA037458, BGIOSGA022164, BGIOSGA004239, BGIOSGA007494, BGIOSGA030907, BGIOSGA020282, BGIOSGA036390, BGIOSGA003896, BGIOSGA015967, BGIOSGA036950, BGIOSGA004096, BGIOSGA004432, BGIOSGA016098, BGIOSGA019667, BGIOSGA024051, BGIOSGA033302, BGIOSGA008887, BGIOSGA019283, BGIOSGA012335, BGIOSGA021738, BGIOSGA016640, BGIOSGA028252, BGIOSGA000447,
BGIOSGA015617, BGIOSGA019073, BGIOSGA008376, BGIOSGA029673, BGIOSGA033005, BGIOSGA021516, BGIOSGA033518, BGIOSGA019081, BGIOSGA030106, BGIOSGA029355, BGIOSGA017983, BGIOSGA031777, BGIOSGA035872, BGIOSGA023426, BGIOSGA014123, BGIOSGA034719, BGIOSGA007966, BGIOSGA012329, BGIOSGA003614, BGIOSGA027516, BGIOSGA012007, BGIOSGA019203, BGIOSGA000061, BGIOSGA022632, BGIOSGA021113,
BGIOSGA018766, BGIOSGA024405, BGIOSGA040620, BGIOSGA008980, BGIOSGA000263, BGIOSGA034065, BGIOSGA029398, BGIOSGA032704, BGIOSGA018306, BGIOSGA004802, BGIOSGA023559, BGIOSGA019328, BGIOSGA023432, BGIOSGA026302, BGIOSGA016203, BGIOSGA002094, BGIOSGA005752, BGIOSGA017940, BGIOSGA005781, BGIOSGA030878, BGIOSGA034463, BGIOSGA034088, BGIOSGA018269, BGIOSGA017346, BGIOSGA029127,
BGIOSGA005939, BGIOSGA009908, BGIOSGA001686, BGIOSGA008047, BGIOSGA003026, BGIOSGA027986, BGIOSGA016157, BGIOSGA036606, BGIOSGA020458, BGIOSGA017179, BGIOSGA006052, BGIOSGA019036, BGIOSGA032331, BGIOSGA036579, BGIOSGA017641, BGIOSGA032590, BGIOSGA008133, BGIOSGA001099, BGIOSGA018945, BGIOSGA032228, BGIOSGA021639, BGIOSGA006095, BGIOSGA030830, BGIOSGA024536, BGIOSGA029461,
BGIOSGA026681, BGIOSGA025676, BGIOSGA022346, BGIOSGA031934, BGIOSGA025914, BGIOSGA007192, BGIOSGA018695, BGIOSGA036680, BGIOSGA006521, BGIOSGA021076, BGIOSGA016252, BGIOSGA025194, BGIOSGA020798, BGIOSGA016657, BGIOSGA000379, BGIOSGA029122, BGIOSGA035806, BGIOSGA000286, BGIOSGA013616, BGIOSGA033490, BGIOSGA022987, BGIOSGA022490, BGIOSGA006664, BGIOSGA008748, BGIOSGA004409,
BGIOSGA032254, BGIOSGA017682, BGIOSGA024151, BGIOSGA015052, BGIOSGA012590, BGIOSGA018140, BGIOSGA009592, BGIOSGA006931, BGIOSGA003999, BGIOSGA032501, BGIOSGA034182, BGIOSGA040666, BGIOSGA029883, BGIOSGA015010, BGIOSGA014412, BGIOSGA031100, BGIOSGA026533, BGIOSGA020896, BGIOSGA010095, BGIOSGA021498, BGIOSGA020597, BGIOSGA031438, BGIOSGA040184, BGIOSGA027691, BGIOSGA039550,
BGIOSGA020640, BGIOSGA002904, BGIOSGA030508, BGIOSGA037541, BGIOSGA009141, BGIOSGA013517, BGIOSGA018155, BGIOSGA009548, BGIOSGA011968, BGIOSGA020032, BGIOSGA035814, BGIOSGA019771, BGIOSGA013183, BGIOSGA037057, BGIOSGA017075, BGIOSGA014544, BGIOSGA017811, BGIOSGA014579, BGIOSGA025849, BGIOSGA022290, BGIOSGA028224, BGIOSGA007251, BGIOSGA018007, BGIOSGA020518, BGIOSGA002616,
BGIOSGA024955, BGIOSGA011946, BGIOSGA006274, BGIOSGA038698, BGIOSGA039006, BGIOSGA014947, BGIOSGA012933, BGIOSGA039878, BGIOSGA022003, BGIOSGA003029, BGIOSGA013116, BGIOSGA030970, BGIOSGA028886, BGIOSGA031913, BGIOSGA022364, BGIOSGA005114, BGIOSGA027105, BGIOSGA023656, BGIOSGA007291, BGIOSGA004931, BGIOSGA036613, BGIOSGA039076, BGIOSGA015768, BGIOSGA000570, BGIOSGA030545,
BGIOSGA028386, BGIOSGA027589, BGIOSGA035403, BGIOSGA029215, BGIOSGA039319, BGIOSGA031013, BGIOSGA016487, BGIOSGA023790, BGIOSGA039561, BGIOSGA000148, BGIOSGA018860, BGIOSGA037018, BGIOSGA037210, BGIOSGA035169, BGIOSGA014816, BGIOSGA030883, BGIOSGA033568, BGIOSGA001995, BGIOSGA035647, BGIOSGA001022, BGIOSGA025126, BGIOSGA027440, BGIOSGA015488, BGIOSGA007520, BGIOSGA025182,
BGIOSGA025741, BGIOSGA002366, BGIOSGA025125, BGIOSGA012894, BGIOSGA000555, BGIOSGA002157, BGIOSGA038914, BGIOSGA023534, BGIOSGA019571, BGIOSGA027551, BGIOSGA027730, BGIOSGA009284, BGIOSGA015060, BGIOSGA019890, BGIOSGA033030, BGIOSGA040450, BGIOSGA001337, BGIOSGA036857, BGIOSGA030330, BGIOSGA012730, BGIOSGA032049, BGIOSGA000751, BGIOSGA003595, BGIOSGA014672, BGIOSGA026590,
BGIOSGA004665, BGIOSGA002529, BGIOSGA031850, BGIOSGA016254, BGIOSGA017352, BGIOSGA012944, BGIOSGA014901, BGIOSGA035602, BGIOSGA035361, BGIOSGA026110, BGIOSGA007165, BGIOSGA028885, BGIOSGA013439, BGIOSGA029310, BGIOSGA003095, BGIOSGA027287, BGIOSGA026150, BGIOSGA011957, BGIOSGA000124, BGIOSGA027226, BGIOSGA010819, BGIOSGA012137, BGIOSGA023604, BGIOSGA017752, BGIOSGA011546,
BGIOSGA007160, BGIOSGA038932, BGIOSGA029631, BGIOSGA022255, BGIOSGA013387, BGIOSGA015086, BGIOSGA001014, BGIOSGA014826, BGIOSGA008727, BGIOSGA005405, BGIOSGA013694, BGIOSGA004894, BGIOSGA024078, BGIOSGA000373, BGIOSGA016876, BGIOSGA017333, BGIOSGA035741, BGIOSGA015628, BGIOSGA014187, BGIOSGA033257, BGIOSGA000016, BGIOSGA025267, BGIOSGA022880, BGIOSGA026564, BGIOSGA010480,
BGIOSGA001508, BGIOSGA012060, BGIOSGA000021, BGIOSGA001516, BGIOSGA001547, BGIOSGA014251, BGIOSGA001402, BGIOSGA020877, BGIOSGA039406, BGIOSGA002462, BGIOSGA026960, BGIOSGA018748, BGIOSGA009841, BGIOSGA021694, BGIOSGA022464, BGIOSGA009817, BGIOSGA017314, BGIOSGA034880, BGIOSGA034341, BGIOSGA009753, BGIOSGA017389, BGIOSGA023203, BGIOSGA002376, BGIOSGA009564, BGIOSGA005413,
BGIOSGA004341, BGIOSGA035414, BGIOSGA002380, BGIOSGA031848, BGIOSGA033239, BGIOSGA007420, BGIOSGA001102, BGIOSGA009963, BGIOSGA005603, BGIOSGA005527, BGIOSGA035155, BGIOSGA017489, BGIOSGA017796, BGIOSGA022185, BGIOSGA009668, BGIOSGA034232, BGIOSGA022989, BGIOSGA023591, BGIOSGA032117, BGIOSGA021836, BGIOSGA016590, BGIOSGA030913, BGIOSGA027712, BGIOSGA004814, BGIOSGA031132,
BGIOSGA020386, BGIOSGA000289, BGIOSGA036067, BGIOSGA028331, BGIOSGA037771, BGIOSGA040489, BGIOSGA024811, BGIOSGA014694, BGIOSGA018027, BGIOSGA040472, BGIOSGA013757, BGIOSGA036847, BGIOSGA031518, BGIOSGA031071, BGIOSGA035196, BGIOSGA004864, BGIOSGA001521, BGIOSGA002350, BGIOSGA036519, BGIOSGA002262, BGIOSGA032695, BGIOSGA015557, BGIOSGA018905, BGIOSGA032522, BGIOSGA038959,
BGIOSGA009964, BGIOSGA035672, BGIOSGA020408, BGIOSGA004006, BGIOSGA030495, BGIOSGA006127, BGIOSGA031651, BGIOSGA030445, BGIOSGA028286, BGIOSGA006927, BGIOSGA028243, BGIOSGA023498, BGIOSGA002987, BGIOSGA031758, BGIOSGA008189, BGIOSGA023238, BGIOSGA004219, BGIOSGA027422, BGIOSGA033837, BGIOSGA027899, BGIOSGA006933, BGIOSGA025102, BGIOSGA007843, BGIOSGA021632, BGIOSGA016857,
BGIOSGA006875, BGIOSGA017298, BGIOSGA011566, BGIOSGA001680, BGIOSGA034664, BGIOSGA022161, BGIOSGA004015, BGIOSGA004641, BGIOSGA030494, BGIOSGA026386, BGIOSGA035894, BGIOSGA014017, BGIOSGA023906, BGIOSGA010791, BGIOSGA024996, BGIOSGA021481, BGIOSGA016761, BGIOSGA016054, BGIOSGA032063, BGIOSGA015724, BGIOSGA011787, BGIOSGA001024, BGIOSGA003031, BGIOSGA021003, BGIOSGA007264,
BGIOSGA001041, BGIOSGA015979, BGIOSGA029553, BGIOSGA001324, BGIOSGA033101, BGIOSGA034959, BGIOSGA008298, BGIOSGA036726, BGIOSGA008854, BGIOSGA007493, BGIOSGA010089, BGIOSGA037654, BGIOSGA013759, BGIOSGA013884, BGIOSGA002888, BGIOSGA017542, BGIOSGA037714, BGIOSGA010867, BGIOSGA021426, BGIOSGA032635, BGIOSGA031049, BGIOSGA036091, BGIOSGA040157, BGIOSGA026374, BGIOSGA016778,
BGIOSGA011835, BGIOSGA018836, BGIOSGA016044, BGIOSGA016982, BGIOSGA012658, BGIOSGA013612, BGIOSGA015376, BGIOSGA000425, BGIOSGA009895, BGIOSGA023506, BGIOSGA016388, BGIOSGA016225, BGIOSGA001424, BGIOSGA012171, BGIOSGA008033, BGIOSGA003625, BGIOSGA013762, BGIOSGA038592, BGIOSGA027524, BGIOSGA004559, BGIOSGA020008, BGIOSGA002944, BGIOSGA005016, BGIOSGA038582, BGIOSGA027580,
BGIOSGA021748, BGIOSGA021832, BGIOSGA016806, BGIOSGA007209, BGIOSGA031613, BGIOSGA017650, BGIOSGA029527, BGIOSGA028758, BGIOSGA006310, BGIOSGA035992, BGIOSGA012787, BGIOSGA000874, BGIOSGA027802, BGIOSGA015881, BGIOSGA018972, BGIOSGA035552, BGIOSGA031620, BGIOSGA030079, BGIOSGA016714, BGIOSGA008392, BGIOSGA001182, BGIOSGA010789, BGIOSGA033802, BGIOSGA022668, BGIOSGA033772,
BGIOSGA005920, BGIOSGA033274, BGIOSGA000441, BGIOSGA020673, BGIOSGA039055, BGIOSGA010195, BGIOSGA010080, BGIOSGA016710, BGIOSGA001761, BGIOSGA029213, BGIOSGA018166, BGIOSGA001913, BGIOSGA007281, BGIOSGA024861, BGIOSGA013799, BGIOSGA012693, BGIOSGA011616, BGIOSGA032902, BGIOSGA037473, BGIOSGA004717, BGIOSGA020471, BGIOSGA009960, BGIOSGA034838, BGIOSGA036273, BGIOSGA015546,
BGIOSGA007236, BGIOSGA003771, BGIOSGA009093, BGIOSGA003007, BGIOSGA020230, BGIOSGA005162, BGIOSGA033612, BGIOSGA001445, BGIOSGA001021, BGIOSGA032588, BGIOSGA027428, BGIOSGA017519, BGIOSGA023621, BGIOSGA016046, BGIOSGA000167, BGIOSGA002195, BGIOSGA000539, BGIOSGA002436, BGIOSGA029076, BGIOSGA008239, BGIOSGA012758, BGIOSGA010714, BGIOSGA023868, BGIOSGA008907, BGIOSGA011724,
BGIOSGA035759, BGIOSGA027421, BGIOSGA004248, BGIOSGA020501, BGIOSGA018865, BGIOSGA007949, BGIOSGA008167, BGIOSGA004030, BGIOSGA025563, BGIOSGA031250, BGIOSGA026474, BGIOSGA032850, BGIOSGA033833, BGIOSGA015083, BGIOSGA031678, BGIOSGA011728, BGIOSGA037110, BGIOSGA040634, BGIOSGA008678, BGIOSGA001644, BGIOSGA001191, BGIOSGA030971, BGIOSGA010858, BGIOSGA005557, BGIOSGA007347,
BGIOSGA033982, BGIOSGA037552, BGIOSGA008410, BGIOSGA013748, BGIOSGA005716, BGIOSGA024189, BGIOSGA009199, BGIOSGA003834, BGIOSGA004020, BGIOSGA011361, BGIOSGA008331, BGIOSGA021613, BGIOSGA020611, BGIOSGA007945, BGIOSGA008440, BGIOSGA022906, BGIOSGA031135, BGIOSGA033647, BGIOSGA005118, BGIOSGA009593, BGIOSGA011251, BGIOSGA025477, BGIOSGA004208, BGIOSGA026184, BGIOSGA020951,
BGIOSGA002318, BGIOSGA029537, BGIOSGA001148, BGIOSGA017638, BGIOSGA017721, BGIOSGA011510, BGIOSGA035601, BGIOSGA010285, BGIOSGA015889, BGIOSGA018824, BGIOSGA033740, BGIOSGA005911, BGIOSGA017671, BGIOSGA021627, BGIOSGA020417, BGIOSGA015624, BGIOSGA003169, BGIOSGA009734, BGIOSGA019793, BGIOSGA008899, BGIOSGA006983, BGIOSGA031388, BGIOSGA019180, BGIOSGA020756, BGIOSGA028056,
BGIOSGA028527, BGIOSGA020442, BGIOSGA002985, BGIOSGA011597, BGIOSGA011115, BGIOSGA019369, BGIOSGA036261, BGIOSGA018401, BGIOSGA002430, BGIOSGA015818, BGIOSGA040723, BGIOSGA018640, BGIOSGA031987, BGIOSGA016391, BGIOSGA013974, BGIOSGA006805, BGIOSGA034082, BGIOSGA007390, BGIOSGA011602, BGIOSGA024797, BGIOSGA023754, BGIOSGA026524, BGIOSGA030432, BGIOSGA001875, BGIOSGA002018,
BGIOSGA030088, BGIOSGA028983, BGIOSGA019599, BGIOSGA028504, BGIOSGA017904, BGIOSGA030659, BGIOSGA013524, BGIOSGA015043, BGIOSGA005411, BGIOSGA018054, BGIOSGA031477, BGIOSGA029957, BGIOSGA004400, BGIOSGA028460, BGIOSGA025705, BGIOSGA029868, BGIOSGA000857, BGIOSGA036439, BGIOSGA001393, BGIOSGA019256, BGIOSGA023811, BGIOSGA011646, BGIOSGA023395, BGIOSGA013897, BGIOSGA015595,
BGIOSGA012462, BGIOSGA001910, BGIOSGA026106, BGIOSGA026466, BGIOSGA022090, BGIOSGA019894, BGIOSGA012491, BGIOSGA026228, BGIOSGA004869, BGIOSGA036015, BGIOSGA034418, BGIOSGA000524, BGIOSGA017014, BGIOSGA012723, BGIOSGA015890, BGIOSGA028456, BGIOSGA024375, BGIOSGA000799, BGIOSGA022952, BGIOSGA019049, BGIOSGA022468, BGIOSGA031273, BGIOSGA024446, BGIOSGA028946, BGIOSGA039670,
BGIOSGA022908, BGIOSGA017101, BGIOSGA011249, BGIOSGA023859, BGIOSGA025798, BGIOSGA006483, BGIOSGA011540, BGIOSGA030140, BGIOSGA023869, BGIOSGA011344, BGIOSGA006529, BGIOSGA025414, BGIOSGA020149, BGIOSGA008083, BGIOSGA007827, BGIOSGA021646, BGIOSGA029344, BGIOSGA023306, BGIOSGA006061, BGIOSGA026306, BGIOSGA019525, BGIOSGA017200, BGIOSGA032142, BGIOSGA017543, BGIOSGA005863,
BGIOSGA007950, BGIOSGA034673, BGIOSGA021234, BGIOSGA006703, BGIOSGA016841, BGIOSGA021605, BGIOSGA013904, BGIOSGA029463, BGIOSGA012743, BGIOSGA001563, BGIOSGA007302, BGIOSGA028789, BGIOSGA012080, BGIOSGA017613, BGIOSGA011473, BGIOSGA003188, BGIOSGA003935, BGIOSGA034912, BGIOSGA009051, BGIOSGA005289, BGIOSGA034869, BGIOSGA010772, BGIOSGA030835, BGIOSGA002948, BGIOSGA023284,
BGIOSGA020191, BGIOSGA027735, BGIOSGA026388, BGIOSGA028495, BGIOSGA028157, BGIOSGA006714, BGIOSGA025600, BGIOSGA036320, BGIOSGA022553, BGIOSGA005066, BGIOSGA035846, BGIOSGA020546, BGIOSGA025933, BGIOSGA008737, BGIOSGA039699, BGIOSGA035755, BGIOSGA037891, BGIOSGA019441, BGIOSGA007855, BGIOSGA030783, BGIOSGA008920, BGIOSGA012648, BGIOSGA000985, BGIOSGA019730, BGIOSGA023771,
BGIOSGA036772, BGIOSGA013817, BGIOSGA022426, BGIOSGA004406, BGIOSGA033156, BGIOSGA025248, BGIOSGA027795, BGIOSGA037224, BGIOSGA033788, BGIOSGA027005, BGIOSGA008633, BGIOSGA019318, BGIOSGA031500, BGIOSGA007423, BGIOSGA023789, BGIOSGA003925, BGIOSGA034048, BGIOSGA031522, BGIOSGA014805, BGIOSGA017089, BGIOSGA013851, BGIOSGA036807, BGIOSGA028051, BGIOSGA009821, BGIOSGA026413,
BGIOSGA016170, BGIOSGA037566, BGIOSGA013154, BGIOSGA014182, BGIOSGA021252, BGIOSGA033603, BGIOSGA035287, BGIOSGA006070, BGIOSGA009627, BGIOSGA028442, BGIOSGA011599, BGIOSGA032065, BGIOSGA002283, BGIOSGA020708, BGIOSGA040042, BGIOSGA035888, BGIOSGA027957, BGIOSGA025094, BGIOSGA026766, BGIOSGA038018, BGIOSGA024291, BGIOSGA001636, BGIOSGA006496, BGIOSGA033118, BGIOSGA001540,
BGIOSGA006729, BGIOSGA036155, BGIOSGA022517, BGIOSGA032304, BGIOSGA027993, BGIOSGA013555, BGIOSGA038608, BGIOSGA040019, BGIOSGA010599, BGIOSGA016081, BGIOSGA025229, BGIOSGA033050, BGIOSGA039217, BGIOSGA007628, BGIOSGA021852, BGIOSGA035641, BGIOSGA012453, BGIOSGA018413, BGIOSGA017093, BGIOSGA009826, BGIOSGA019258, BGIOSGA013561, BGIOSGA019668, BGIOSGA011161, BGIOSGA010476,
BGIOSGA022601, BGIOSGA010240, BGIOSGA018087, BGIOSGA009872, BGIOSGA017735, BGIOSGA008844, BGIOSGA031918, BGIOSGA022109, BGIOSGA024826, BGIOSGA000654, BGIOSGA032594, BGIOSGA022834, BGIOSGA011003, BGIOSGA032291, BGIOSGA030983, BGIOSGA020696, BGIOSGA001674, BGIOSGA004532, BGIOSGA002814, BGIOSGA031411, BGIOSGA006431, BGIOSGA004194, BGIOSGA003200, BGIOSGA023055, BGIOSGA023893,
BGIOSGA025008, BGIOSGA005686, BGIOSGA023016, BGIOSGA027245, BGIOSGA019674, BGIOSGA026355, BGIOSGA030701, BGIOSGA011896, BGIOSGA015458, BGIOSGA002024, BGIOSGA036715, BGIOSGA029092, BGIOSGA026419, BGIOSGA006939, BGIOSGA010190, BGIOSGA014214, BGIOSGA007537, BGIOSGA005970, BGIOSGA007324, BGIOSGA018736, BGIOSGA031397, BGIOSGA016537, BGIOSGA025991, BGIOSGA031030, BGIOSGA016733,
BGIOSGA020483, BGIOSGA001909, BGIOSGA031557, BGIOSGA030899, BGIOSGA022514, BGIOSGA028558, BGIOSGA036630, BGIOSGA031298, BGIOSGA033215, BGIOSGA005543, BGIOSGA023049, BGIOSGA029218, BGIOSGA016847, BGIOSGA032549, BGIOSGA036576, BGIOSGA031708, BGIOSGA028618, BGIOSGA009136, BGIOSGA026193, BGIOSGA020792, BGIOSGA018707, BGIOSGA026102, BGIOSGA036060, BGIOSGA018740, BGIOSGA023759,
BGIOSGA024781, BGIOSGA001965, BGIOSGA031573, BGIOSGA028688, BGIOSGA030354, BGIOSGA021735, BGIOSGA018082, BGIOSGA030281, BGIOSGA014547, BGIOSGA028372, BGIOSGA011126, BGIOSGA029571, BGIOSGA032889, BGIOSGA033261, BGIOSGA005160, BGIOSGA026200, BGIOSGA026862, BGIOSGA032037, BGIOSGA012980, BGIOSGA032592, BGIOSGA019039, BGIOSGA032884, BGIOSGA025053, BGIOSGA004895, BGIOSGA030346,
BGIOSGA028609, BGIOSGA011347, BGIOSGA006092, BGIOSGA028509, BGIOSGA018360, BGIOSGA014036, BGIOSGA006080, BGIOSGA029027, BGIOSGA025756, BGIOSGA031626, BGIOSGA024057, BGIOSGA019799, BGIOSGA021469, BGIOSGA014859, BGIOSGA020219, BGIOSGA011802, BGIOSGA017262, BGIOSGA039489, BGIOSGA022183, BGIOSGA026824, BGIOSGA012638, BGIOSGA037484, BGIOSGA007306, BGIOSGA008427, BGIOSGA003618,
BGIOSGA019324, BGIOSGA015371, BGIOSGA014625, BGIOSGA018175, BGIOSGA004955, BGIOSGA003831, BGIOSGA004519, BGIOSGA035598, BGIOSGA036276, BGIOSGA025317, BGIOSGA021106, BGIOSGA009078, BGIOSGA000612, BGIOSGA021408, BGIOSGA028722, BGIOSGA024677, BGIOSGA018143, BGIOSGA011842, BGIOSGA035803, BGIOSGA009259, BGIOSGA012516, BGIOSGA038718, BGIOSGA006850, BGIOSGA018129, BGIOSGA026712,
BGIOSGA023475, BGIOSGA003538, BGIOSGA020814, BGIOSGA015298, BGIOSGA010807, BGIOSGA013772, BGIOSGA009599, BGIOSGA037292, BGIOSGA026298, BGIOSGA018364, BGIOSGA038345, BGIOSGA033486, BGIOSGA011588, BGIOSGA033174, BGIOSGA036740, BGIOSGA022361, BGIOSGA030514, BGIOSGA031087, BGIOSGA018719, BGIOSGA029362, BGIOSGA020774, BGIOSGA006383, BGIOSGA008782, BGIOSGA003378, BGIOSGA016373,
BGIOSGA016919, BGIOSGA028210, BGIOSGA024909, BGIOSGA011742, BGIOSGA006996, BGIOSGA014200, BGIOSGA014184, BGIOSGA030345, BGIOSGA015024, BGIOSGA031884, BGIOSGA001519, BGIOSGA022439, BGIOSGA038003, BGIOSGA009309, BGIOSGA010730, BGIOSGA024828, BGIOSGA028880, BGIOSGA011171, BGIOSGA014745, BGIOSGA017077, BGIOSGA001010, BGIOSGA020541, BGIOSGA028746, BGIOSGA003372, BGIOSGA033861,
BGIOSGA022431, BGIOSGA000644, BGIOSGA008914, BGIOSGA012352, BGIOSGA018151, BGIOSGA002224, BGIOSGA006774, BGIOSGA009724, BGIOSGA016867, BGIOSGA013147, BGIOSGA014555, BGIOSGA021770, BGIOSGA037816, BGIOSGA017227, BGIOSGA008885, BGIOSGA037538, BGIOSGA031077, BGIOSGA020861, BGIOSGA033407, BGIOSGA017759, BGIOSGA005590, BGIOSGA006863, BGIOSGA040480, BGIOSGA007164, BGIOSGA006860,
BGIOSGA031647, BGIOSGA025331, BGIOSGA027162, BGIOSGA018543, BGIOSGA002910, BGIOSGA014786, BGIOSGA036438, BGIOSGA025288, BGIOSGA006946, BGIOSGA008403, BGIOSGA033141, BGIOSGA005219, BGIOSGA036180, BGIOSGA005567, BGIOSGA009517, BGIOSGA013788, BGIOSGA005561, BGIOSGA035071, BGIOSGA000549, BGIOSGA007919, BGIOSGA038907, BGIOSGA005257, BGIOSGA002180, BGIOSGA019004, BGIOSGA033721,
BGIOSGA006208, BGIOSGA022624, BGIOSGA027824, BGIOSGA013603, BGIOSGA006207, BGIOSGA039637, BGIOSGA004685, BGIOSGA036867, BGIOSGA030975, BGIOSGA017978, BGIOSGA022079, BGIOSGA024835, BGIOSGA028530, BGIOSGA022286, BGIOSGA030318, BGIOSGA038368, BGIOSGA011061, BGIOSGA000678, BGIOSGA008780, BGIOSGA025809, BGIOSGA022022, BGIOSGA014912, BGIOSGA012142, BGIOSGA033088, BGIOSGA003670,
BGIOSGA026025, BGIOSGA010071, BGIOSGA007134, BGIOSGA016355, BGIOSGA024777, BGIOSGA017126, BGIOSGA002769, BGIOSGA026675, BGIOSGA036529, BGIOSGA001803, BGIOSGA033995, BGIOSGA028679, BGIOSGA007292, BGIOSGA027774, BGIOSGA031776, BGIOSGA027667, BGIOSGA019729, BGIOSGA031060, BGIOSGA010961, BGIOSGA029488, BGIOSGA036675, BGIOSGA027018, BGIOSGA007416, BGIOSGA019420, BGIOSGA021629,
BGIOSGA031683, BGIOSGA024037, BGIOSGA030077, BGIOSGA038243, BGIOSGA019529, BGIOSGA011286, BGIOSGA003639, BGIOSGA008911, BGIOSGA018974, BGIOSGA031660, BGIOSGA036316, BGIOSGA000813, BGIOSGA001882, BGIOSGA015075, BGIOSGA023493, BGIOSGA036099, BGIOSGA018918, BGIOSGA033127, BGIOSGA000472, BGIOSGA023421, BGIOSGA005587, BGIOSGA025139, BGIOSGA006339, BGIOSGA011391, BGIOSGA018072,
BGIOSGA012430, BGIOSGA035268, BGIOSGA002555, BGIOSGA009400, BGIOSGA028168, BGIOSGA019047, BGIOSGA028313, BGIOSGA003567, BGIOSGA009332, BGIOSGA031513, BGIOSGA031663, BGIOSGA017648, BGIOSGA031506, BGIOSGA002048, BGIOSGA020936, BGIOSGA026382, BGIOSGA037818, BGIOSGA023810, BGIOSGA008458, BGIOSGA034201, BGIOSGA019053, BGIOSGA013922, BGIOSGA018073, BGIOSGA019327, BGIOSGA038080,
BGIOSGA034255, BGIOSGA001942, BGIOSGA036027, BGIOSGA025662, BGIOSGA027658, BGIOSGA011755, BGIOSGA005922, BGIOSGA022576, BGIOSGA010538, BGIOSGA036135, BGIOSGA010573, BGIOSGA034630, BGIOSGA027059, BGIOSGA002935, BGIOSGA015780, BGIOSGA026574, BGIOSGA030237, BGIOSGA018119, BGIOSGA037382, BGIOSGA014681, BGIOSGA034444, BGIOSGA007895, BGIOSGA019870, BGIOSGA037414, BGIOSGA000758,
BGIOSGA013148, BGIOSGA024808, BGIOSGA001428, BGIOSGA033643, BGIOSGA014960, BGIOSGA023009, BGIOSGA027092, BGIOSGA035421, BGIOSGA000312, BGIOSGA006827, BGIOSGA010602, BGIOSGA015880, BGIOSGA017241, BGIOSGA025087, BGIOSGA010727, BGIOSGA021600, BGIOSGA022129, BGIOSGA020971, BGIOSGA010100, BGIOSGA020956, BGIOSGA022979, BGIOSGA034492, BGIOSGA005348, BGIOSGA024141, BGIOSGA019705,
BGIOSGA037190, BGIOSGA004734, BGIOSGA012716, BGIOSGA000197, BGIOSGA026142, BGIOSGA005754, BGIOSGA005691, BGIOSGA013689, BGIOSGA006299, BGIOSGA030751, BGIOSGA029176, BGIOSGA029178, BGIOSGA037616, BGIOSGA009083, BGIOSGA004967, BGIOSGA018547, BGIOSGA029490, BGIOSGA020757, BGIOSGA035775, BGIOSGA034773, BGIOSGA008374, BGIOSGA025610, BGIOSGA003143, BGIOSGA035278, BGIOSGA035831,
BGIOSGA035825, BGIOSGA022928, BGIOSGA010631, BGIOSGA016003, BGIOSGA032087, BGIOSGA031996, BGIOSGA027254, BGIOSGA007185, BGIOSGA019064, BGIOSGA019624, BGIOSGA032357, BGIOSGA037154, BGIOSGA025064, BGIOSGA029919, BGIOSGA033613, BGIOSGA021321, BGIOSGA023370, BGIOSGA003733, BGIOSGA022772, BGIOSGA032484, BGIOSGA031780, BGIOSGA035624, BGIOSGA027682, BGIOSGA002160, BGIOSGA029186,
BGIOSGA012085, BGIOSGA022356, BGIOSGA028827, BGIOSGA009624, BGIOSGA022268, BGIOSGA000390, BGIOSGA004245, BGIOSGA024484, BGIOSGA002544, BGIOSGA039616, BGIOSGA029020, BGIOSGA005600, BGIOSGA005530, BGIOSGA009210, BGIOSGA026966, BGIOSGA004656, BGIOSGA010509, BGIOSGA028751, BGIOSGA034804, BGIOSGA023316, BGIOSGA028376, BGIOSGA028687, BGIOSGA015778, BGIOSGA017751, BGIOSGA037116,
BGIOSGA009195, BGIOSGA024663, BGIOSGA019355, BGIOSGA016294, BGIOSGA031631, BGIOSGA032106, BGIOSGA024899, BGIOSGA020605, BGIOSGA009224, BGIOSGA026618, BGIOSGA025940, BGIOSGA028400, BGIOSGA029200, BGIOSGA013433, BGIOSGA032287, BGIOSGA003386, BGIOSGA033112, BGIOSGA001255, BGIOSGA006243, BGIOSGA031656, BGIOSGA028278, BGIOSGA017534, BGIOSGA004651, BGIOSGA040549, BGIOSGA000076,
BGIOSGA000769, BGIOSGA005370, BGIOSGA035059, BGIOSGA001537, BGIOSGA009681, BGIOSGA002118, BGIOSGA040737, BGIOSGA017124, BGIOSGA037742, BGIOSGA000326, BGIOSGA015005, BGIOSGA010668, BGIOSGA015356, BGIOSGA027553, BGIOSGA034748, BGIOSGA023780, BGIOSGA028866, BGIOSGA018691, BGIOSGA007149, BGIOSGA027853, BGIOSGA032910, BGIOSGA010161, BGIOSGA016598, BGIOSGA036670, BGIOSGA004367,
BGIOSGA008805, BGIOSGA007761, BGIOSGA034438, BGIOSGA003164, BGIOSGA026214, BGIOSGA003736, BGIOSGA023670, BGIOSGA030051, BGIOSGA001890, BGIOSGA032211, BGIOSGA037329, BGIOSGA010292, BGIOSGA025808, BGIOSGA029298, BGIOSGA026986, BGIOSGA002694, BGIOSGA010449, BGIOSGA000728, BGIOSGA011494, BGIOSGA016674, BGIOSGA005722, BGIOSGA015494, BGIOSGA003989, BGIOSGA009890, BGIOSGA022019,
BGIOSGA039142, BGIOSGA033688, BGIOSGA014043, BGIOSGA009399, BGIOSGA010516, BGIOSGA001165, BGIOSGA027453, BGIOSGA020681, BGIOSGA019025, BGIOSGA018057, BGIOSGA003660, BGIOSGA037453, BGIOSGA010638, BGIOSGA000182, BGIOSGA003111, BGIOSGA035620, BGIOSGA030934, BGIOSGA032317, BGIOSGA039684, BGIOSGA018911, BGIOSGA008035, BGIOSGA000304, BGIOSGA014776, BGIOSGA018892, BGIOSGA034818,
BGIOSGA003269, BGIOSGA002293, BGIOSGA031731, BGIOSGA018903, BGIOSGA004632, BGIOSGA018245, BGIOSGA030872, BGIOSGA015978, BGIOSGA017430, BGIOSGA036245, BGIOSGA017090, BGIOSGA031059, BGIOSGA020684, BGIOSGA023966, BGIOSGA031781, BGIOSGA025201, BGIOSGA009225, BGIOSGA030429, BGIOSGA038017, BGIOSGA031846, BGIOSGA009936, BGIOSGA020754, BGIOSGA016212, BGIOSGA006263, BGIOSGA011584,
BGIOSGA008075, BGIOSGA014074, BGIOSGA018756, BGIOSGA017916, BGIOSGA003166, BGIOSGA022051, BGIOSGA023890, BGIOSGA021623, BGIOSGA022688, BGIOSGA032247, BGIOSGA001633, BGIOSGA029208, BGIOSGA027494, BGIOSGA031661, BGIOSGA034960, BGIOSGA018233, BGIOSGA024779, BGIOSGA018553, BGIOSGA034372, BGIOSGA027060, BGIOSGA012683, BGIOSGA013494, BGIOSGA008251, BGIOSGA025301, BGIOSGA027341,
BGIOSGA035918, BGIOSGA010213, BGIOSGA002215, BGIOSGA005195, BGIOSGA030890, BGIOSGA009561, BGIOSGA006501, BGIOSGA012722, BGIOSGA013746, BGIOSGA032829, BGIOSGA016979, BGIOSGA014118, BGIOSGA027752, BGIOSGA034316, BGIOSGA036422, BGIOSGA016711, BGIOSGA033288, BGIOSGA028488, BGIOSGA003133, BGIOSGA023483, BGIOSGA002693, BGIOSGA012755, BGIOSGA017302, BGIOSGA016495, BGIOSGA014622,
BGIOSGA007042, BGIOSGA029385, BGIOSGA005745, BGIOSGA019860, BGIOSGA020383, BGIOSGA030863, BGIOSGA016267, BGIOSGA001310, BGIOSGA003599, BGIOSGA026717, BGIOSGA016789, BGIOSGA014105, BGIOSGA021715, BGIOSGA007169, BGIOSGA009057, BGIOSGA002928, BGIOSGA025587, BGIOSGA011659, BGIOSGA012601, BGIOSGA026984, BGIOSGA010274, BGIOSGA006345, BGIOSGA007926, BGIOSGA020594, BGIOSGA021638,
BGIOSGA035887, BGIOSGA011726, BGIOSGA028475, BGIOSGA024796, BGIOSGA032185, BGIOSGA020750, BGIOSGA019489, BGIOSGA020567, BGIOSGA035310, BGIOSGA028904, BGIOSGA000192, BGIOSGA022086, BGIOSGA012989, BGIOSGA032674, BGIOSGA030800, BGIOSGA028050, BGIOSGA007475, BGIOSGA018238, BGIOSGA023517, BGIOSGA031570, BGIOSGA037457, BGIOSGA015153, BGIOSGA020786, BGIOSGA030392, BGIOSGA015926,
BGIOSGA011293, BGIOSGA024941, BGIOSGA006418, BGIOSGA010584, BGIOSGA040067, BGIOSGA006285, BGIOSGA036218, BGIOSGA005611, BGIOSGA013292, BGIOSGA007299, BGIOSGA017582, BGIOSGA015140, BGIOSGA002145, BGIOSGA034443, BGIOSGA013577, BGIOSGA010692, BGIOSGA037136, BGIOSGA035853, BGIOSGA024667, BGIOSGA009716, BGIOSGA030624, BGIOSGA005327, BGIOSGA027221, BGIOSGA002093, BGIOSGA018782,
BGIOSGA013527, BGIOSGA023625, BGIOSGA006262, BGIOSGA013608, BGIOSGA001759, BGIOSGA005839, BGIOSGA021213, BGIOSGA002045, BGIOSGA022116, BGIOSGA019574, BGIOSGA010327, BGIOSGA040676, BGIOSGA037104, BGIOSGA020726, BGIOSGA007062, BGIOSGA029695, BGIOSGA037081, BGIOSGA028436, BGIOSGA001615, BGIOSGA028054, BGIOSGA023267, BGIOSGA008965, BGIOSGA018810, BGIOSGA031402, BGIOSGA010029,
BGIOSGA015508, BGIOSGA018440, BGIOSGA002865, BGIOSGA036883, BGIOSGA006438, BGIOSGA009662, BGIOSGA037976, BGIOSGA014666, BGIOSGA013397, BGIOSGA015174, BGIOSGA031182, BGIOSGA014095, BGIOSGA020724, BGIOSGA000917, BGIOSGA031766, BGIOSGA018125, BGIOSGA018874, BGIOSGA037599, BGIOSGA010064, BGIOSGA006688, BGIOSGA006422, BGIOSGA039849, BGIOSGA011662, BGIOSGA025198, BGIOSGA019263,
BGIOSGA007556, BGIOSGA029858, BGIOSGA009007, BGIOSGA003154, BGIOSGA013607, BGIOSGA016469, BGIOSGA000183, BGIOSGA009493, BGIOSGA017846, BGIOSGA024813, BGIOSGA034553, BGIOSGA021090, BGIOSGA004666, BGIOSGA029961, BGIOSGA024035, BGIOSGA017598, BGIOSGA025691, BGIOSGA029973, BGIOSGA040197, BGIOSGA030909, BGIOSGA002642, BGIOSGA023065, BGIOSGA034270, BGIOSGA028189, BGIOSGA028081,
BGIOSGA022784, BGIOSGA022262, BGIOSGA007857, BGIOSGA027918, BGIOSGA001381, BGIOSGA003207, BGIOSGA031343, BGIOSGA007523, BGIOSGA004660, BGIOSGA033374, BGIOSGA032744, BGIOSGA002622, BGIOSGA016638, BGIOSGA029066, BGIOSGA000699, BGIOSGA000854, BGIOSGA040357, BGIOSGA022609, BGIOSGA028865, BGIOSGA000403, BGIOSGA009503, BGIOSGA018660, BGIOSGA006899, BGIOSGA002022, BGIOSGA033901,
BGIOSGA022942, BGIOSGA021816, BGIOSGA015841, BGIOSGA027021, BGIOSGA013186, BGIOSGA036365, BGIOSGA005417, BGIOSGA026523, BGIOSGA030921, BGIOSGA013304, BGIOSGA000162, BGIOSGA009151, BGIOSGA024665, BGIOSGA000582, BGIOSGA035072, BGIOSGA002192, BGIOSGA034948, BGIOSGA020262, BGIOSGA001316, BGIOSGA015056, BGIOSGA029801, BGIOSGA029062, BGIOSGA036634, BGIOSGA016868, BGIOSGA016592,
BGIOSGA013988, BGIOSGA025696, BGIOSGA037701, BGIOSGA022625, BGIOSGA013079, BGIOSGA000771, BGIOSGA036079, BGIOSGA006398, BGIOSGA026887, BGIOSGA011390, BGIOSGA020989, BGIOSGA031105, BGIOSGA028375, BGIOSGA009014, BGIOSGA014982, BGIOSGA002393, BGIOSGA033608, BGIOSGA020603, BGIOSGA011919, BGIOSGA017594, BGIOSGA009889, BGIOSGA027383, BGIOSGA015788, BGIOSGA022795, BGIOSGA001620,
BGIOSGA028724, BGIOSGA028440, BGIOSGA010460, BGIOSGA005206, BGIOSGA034769, BGIOSGA023042, BGIOSGA026471, BGIOSGA039874, BGIOSGA040559, BGIOSGA013434, BGIOSGA036094, BGIOSGA013353, BGIOSGA025672, BGIOSGA040550, BGIOSGA004762, BGIOSGA025143, BGIOSGA010078, BGIOSGA035269, BGIOSGA002095, BGIOSGA033250, BGIOSGA002249, BGIOSGA019432, BGIOSGA025909, BGIOSGA023887, BGIOSGA033644,
BGIOSGA010250, BGIOSGA016428, BGIOSGA032278, BGIOSGA014751, BGIOSGA025356, BGIOSGA026312, BGIOSGA026128, BGIOSGA032535, BGIOSGA004735, BGIOSGA034509, BGIOSGA019020, BGIOSGA011032, BGIOSGA030645, BGIOSGA026139, BGIOSGA025806, BGIOSGA030664, BGIOSGA013613, BGIOSGA028768, BGIOSGA024713, BGIOSGA001311, BGIOSGA012578, BGIOSGA019175, BGIOSGA019109, BGIOSGA015834, BGIOSGA024005,
BGIOSGA031038, BGIOSGA029201, BGIOSGA008098, BGIOSGA002132, BGIOSGA013750, BGIOSGA000602, BGIOSGA013790, BGIOSGA004288, BGIOSGA006216, BGIOSGA040426, BGIOSGA023008, BGIOSGA000175, BGIOSGA015739, BGIOSGA013780, BGIOSGA040237, BGIOSGA033459, BGIOSGA016438, BGIOSGA009383, BGIOSGA034331, BGIOSGA009278, BGIOSGA012305, BGIOSGA017340, BGIOSGA004541, BGIOSGA028846, BGIOSGA013544,
BGIOSGA040439, BGIOSGA032544, BGIOSGA019224, BGIOSGA002562, BGIOSGA036058, BGIOSGA010249, BGIOSGA005161, BGIOSGA005011, BGIOSGA036423, BGIOSGA002912, BGIOSGA031345, BGIOSGA027554, BGIOSGA015955, BGIOSGA025068, BGIOSGA030894, BGIOSGA032496, BGIOSGA026221, BGIOSGA018076, BGIOSGA003101, BGIOSGA033310, BGIOSGA034165, BGIOSGA027527, BGIOSGA015713, BGIOSGA022353, BGIOSGA030681,
BGIOSGA016173, BGIOSGA012014, BGIOSGA014178, BGIOSGA003815, BGIOSGA034435, BGIOSGA015825, BGIOSGA011300, BGIOSGA034092, BGIOSGA028150, BGIOSGA022631, BGIOSGA002264, BGIOSGA038733, BGIOSGA026135, BGIOSGA000979, BGIOSGA036913, BGIOSGA036906, BGIOSGA038865, BGIOSGA016295, BGIOSGA008143, BGIOSGA017273, BGIOSGA038479, BGIOSGA008679, BGIOSGA010230, BGIOSGA015798, BGIOSGA002786
